A KEGG organism pathway
Organism: Bradyrhizobium sp. BTAi1 (Prokaryotes > Bacteria > Alphaproteobacteria > Bradyrhizobium)
Projected from a reference pathway through KEGG orthologs, so not all of it need apply to this organism.

Reaction sequence 1 (genes listed for only part of it):
Step 1: Catechol => cis,cis-Muconate. Catechol + Oxygen <=> cis,cis-Muconate (R00817, EC 1.13.11.1). Catalysed by catechol 1,2-dioxygenase: BBta_7639.
Step 2: cis,cis-Muconate <=> (S)-5-Oxo-2,5-dihydrofuran-2-acetate. Reaction R06989. No gene is listed for this step.
Step 3: (S)-5-Oxo-2,5-dihydrofuran-2-acetate <=> 2-Oxo-2,3-dihydrofuran-5-acetate. Reaction R06990. No gene is listed for this step.
Step 4: 2-Oxo-2,3-dihydrofuran-5-acetate => 3-Oxoadipate. 2-Oxo-2,3-dihydrofuran-5-acetate + H2O <=> 3-Oxoadipate (R02991, EC 3.1.1.24). Catalysed by 3-oxoadipate enol-lactonase: catD (BBta_5320).

Further reactions:
2-Hydroxy-2,4-pentadienoate => 4-Hydroxy-2-oxopentanoate. 2-Hydroxy-2,4-pentadienoate + H2O <=> 4-Hydroxy-2-oxopentanoate (R02601, EC 4.2.1.80). Catalysed by 2-keto-4-pentenoate hydratase: BBta_0175, BBta_5513.
2-Hydroxymuconate <=> gamma-Oxalocrotonate (R03966, EC 5.3.2.6). Catalysed by 4-oxalocrotonate tautomerase: BBta_1741, BBta_1900, BBta_4893, BBta_2242.
Benzene-1,2,4-triol => 3-Hydroxy-cis,cis-muconate. Benzene-1,2,4-triol + Oxygen <=> 3-Hydroxy-cis,cis-muconate (R04061, EC 1.13.11.37). Catalysed by hydroxyquinol 1,2-dioxygenase: BBta_2816.
2-Maleylacetate => 3-Oxoadipate. 3-Oxoadipate + NAD+ <=> 2-Maleylacetate + NADH + H+ (R02988, EC 1.3.1.32). Catalysed by maleylacetate reductase: BBta_5141.
3-Oxoadipyl-CoA => Succinyl-CoA + Acetyl-CoA. Succinyl-CoA + Acetyl-CoA <=> CoA + 3-Oxoadipyl-CoA (R00829, EC 2.3.1.16, 2.3.1.174). Catalysed by acetyl-CoA acyltransferase: pimB (BBta_5147), pimB (BBta_7072), BBta_7123; 3-oxoadipyl-CoA thiolase: BBta_7640.
2-Maleylacetate => 3-Oxoadipate. 3-Oxoadipate + NADP+ <=> 2-Maleylacetate + NADPH + H+ (R02989, EC 1.3.1.32). Catalysed by maleylacetate reductase: BBta_5141.
2-Carboxy-2,5-dihydro-5-oxofuran-2-acetate <=> 2-Oxo-2,3-dihydrofuran-5-acetate. 2-Carboxy-2,5-dihydro-5-oxofuran-2-acetate <=> 2-Oxo-2,3-dihydrofuran-5-acetate + CO2 (R03470, EC 4.1.1.44). Catalysed by 4-carboxymuconolactone decarboxylase: pcaC (BBta_1984), BBta_0837, BBta_0701, BBta_0886.
3,4-Dihydroxybenzoate => 4-Carboxy-2-hydroxymuconate semialdehyde. 3,4-Dihydroxybenzoate + Oxygen <=> 4-Carboxy-2-hydroxymuconate semialdehyde (R01632, EC 1.13.11.8). Catalysed by protocatechuate 4,5-dioxygenase, alpha chain: ligA (BBta_2701), BBta_2733; protocatechuate 4,5-dioxygenase, beta chain: ligB (BBta_2702), mhpB (BBta_2734).
Parapyruvate => Pyruvate. Parapyruvate <=> 2 Pyruvate (R00008, EC 4.1.3.17). Catalysed by 4-hydroxy-4-methyl-2-oxoglutarate aldolase: ligK (BBta_2698).
4-Hydroxybenzoate <=> 3,4-Dihydroxybenzoate. 4-Hydroxybenzoate + Oxygen + NADPH + H+ <=> 3,4-Dihydroxybenzoate + NADP+ + H2O (R01298, EC 1.14.13.2). Catalysed by p-hydroxybenzoate 3-monooxygenase: phbH (BBta_2710).
4-Hydroxybenzoate => 4-Hydroxybenzoyl-CoA. ATP + 4-Hydroxybenzoate + CoA <=> AMP + Diphosphate + 4-Hydroxybenzoyl-CoA (R01300, EC 6.2.1.27). Catalysed by 4-hydroxybenzoate-CoA ligase: BBta_0747.
4-Hydroxybenzoyl-CoA => 4-Hydroxybenzoate. 4-Hydroxybenzoyl-CoA + H2O <=> 4-Hydroxybenzoate + CoA (R01301, EC 3.1.2.23). Catalysed by 4-hydroxybenzoyl-CoA thioesterase: BBta_7090, BBta_3245.
Benzoyl-CoA => 2,3-Epoxy-2,3-dihydrobenzoyl-CoA. Benzoyl-CoA + NADPH + H+ + Oxygen <=> 2,3-Epoxy-2,3-dihydrobenzoyl-CoA + NADP+ + H2O (R09555, EC 1.14.13.208). Catalysed by benzoyl-CoA 2,3-epoxidase subunit A: boxA (BBta_6638); benzoyl-CoA 2,3-epoxidase subunit B: boxB (BBta_6639), boxB (BBta_0750).
2,3-Epoxy-2,3-dihydrobenzoyl-CoA => 3,4-Didehydroadipyl-CoA semialdehyde. 2,3-Epoxy-2,3-dihydrobenzoyl-CoA + 2 H2O <=> 3,4-Didehydroadipyl-CoA semialdehyde + Formate (R09556, EC 4.1.2.44). Catalysed by benzoyl-CoA-dihydrodiol lyase: BBta_0749.
3-Hydroxypimeloyl-CoA => 3-Oxopimeloyl-CoA. 3-Hydroxypimeloyl-CoA + NAD+ <=> 3-Oxopimeloyl-CoA + NADH + H+ (R05305, EC 1.1.1.35). Catalysed by 3-hydroxyacyl-CoA dehydrogenase / enoyl-CoA hydratase / 3-hydroxybutyryl-CoA epimerase: BBta_0817; 3-hydroxyacyl-CoA dehydrogenase: pimF (BBta_7074).
3-Oxopimeloyl-CoA => Glutaryl-CoA. 3-Oxopimeloyl-CoA + CoA <=> Glutaryl-CoA + Acetyl-CoA (R05586, EC 2.3.1.16). Catalysed by acetyl-CoA acyltransferase: pimB, BBta_7123.
Glutaryl-CoA => Crotonoyl-CoA. Glutaryl-CoA + Electron-transferring flavoprotein <=> Crotonoyl-CoA + Reduced electron-transferring flavoprotein + CO2 (R02488, EC 1.3.8.6). Catalysed by glutaryl-CoA dehydrogenase: gcdH (BBta_2451).
Crotonoyl-CoA => (S)-3-Hydroxybutanoyl-CoA. (S)-3-Hydroxybutanoyl-CoA <=> Crotonoyl-CoA + H2O (R03026, EC 4.2.1.17). Catalysed by enoyl-CoA hydratase: BBta_3005; 3-hydroxyacyl-CoA dehydrogenase / enoyl-CoA hydratase / 3-hydroxybutyryl-CoA epimerase: BBta_0817.
(S)-3-Hydroxybutanoyl-CoA => Acetoacetyl-CoA. (S)-3-Hydroxybutanoyl-CoA + NADP+ <=> Acetoacetyl-CoA + NADPH + H+ (R01976, EC 1.1.1.157). Catalysed by 3-hydroxybutyryl-CoA dehydrogenase: hbdA (BBta_1142), BBta_2678, hbdA (BBta_4257).
Acetoacetyl-CoA => Acetyl-CoA. 2 Acetyl-CoA <=> CoA + Acetoacetyl-CoA (R00238, EC 2.3.1.16, 2.3.1.9). Catalysed by acetyl-CoA C-acetyltransferase: BBta_5006, BBta_5095, pimB, phbA (BBta_7614), BBta_7123, BBta_2746, BBta_3558, atoB (BBta_3575), BBta_2912, BBta_0816.
4-Methoxybenzoate => 4-Hydroxybenzoate. 4-Methoxybenzoate + Reduced acceptor + Oxygen <=> 4-Hydroxybenzoate + Formaldehyde + Acceptor + H2O (R01306, EC 1.14.99.15). Catalysed by 4-methoxybenzoate monooxygenase (O-demethylating): BBta_0729.
Benzoate => Benzoyl-CoA. ATP + Benzoate + CoA <=> AMP + Diphosphate + Benzoyl-CoA (R01422, EC 6.2.1.25). Catalysed by 4-hydroxybenzoate-CoA ligase: BBta_0747; benzoate-CoA ligase: badA (BBta_6637).
2-Hydroxy-2-hydropyrone-4,6-dicarboxylate => 2-Pyrone-4,6-dicarboxylate. 2-Hydroxy-2-hydropyrone-4,6-dicarboxylate + NAD+ <=> 2-Pyrone-4,6-dicarboxylate + NADH + H+ (R04278, EC 1.1.1.312). Catalysed by 2-hydroxy-4-carboxymuconate semialdehyde hemiacetal dehydrogenase: ligC (BBta_2703).
2-Pyrone-4,6-dicarboxylate => (1E)-4-Oxobut-1-ene-1,2,4-tricarboxylate. 2-Pyrone-4,6-dicarboxylate + H2O <=> (1E)-4-Oxobut-1-ene-1,2,4-tricarboxylate (R04277, EC 3.1.1.57). Catalysed by 2-pyrone-4,6-dicarboxylate lactonase: ligI (BBta_2700), BBta_2744.
(1E)-4-Oxobut-1-ene-1,2,4-tricarboxylate => 4-Carboxy-4-hydroxy-2-oxoadipate. 4-Carboxy-4-hydroxy-2-oxoadipate <=> (1E)-4-Oxobut-1-ene-1,2,4-tricarboxylate + H2O (R04478, EC 4.2.1.83). Catalysed by 4-oxalmesaconate hydratase: ligJ (BBta_2697).
4-Carboxy-4-hydroxy-2-oxoadipate <=> Oxaloacetate + Pyruvate (R00350, EC 4.1.3.17). Catalysed by 4-hydroxy-4-methyl-2-oxoglutarate aldolase: ligK.
2-Hydroxy-2-hydropyrone-4,6-dicarboxylate => 2-Pyrone-4,6-dicarboxylate. 2-Hydroxy-2-hydropyrone-4,6-dicarboxylate + NADP+ <=> 2-Pyrone-4,6-dicarboxylate + NADPH + H+ (R04279, EC 1.1.1.312). Catalysed by 2-hydroxy-4-carboxymuconate semialdehyde hemiacetal dehydrogenase: ligC.

Name of this pathway: Benzoate degradation - Bradyrhizobium sp. BTAi1
KEGG pathway bbt00362
Class: Metabolism > Xenobiotics biodegradation and metabolism
